4-aminobutanoate degradation in Aspergillus fumigatiaffinis

Class: Amino-acid degradation. Proteins placed by automatic annotation (unreviewed entries).

Member: succinate-semialdehyde dehydrogenase (NAD(+)) (EC 1.2.1.24); succinate-semialdehyde dehydrogenase [NAD(P)(+)] (EC 1.2.1.16); succinate-semialdehyde dehydrogenase (NADP(+)) (EC 1.2.1.79). Genes: CNMCM6805_008295 (A0A8H4GQC0)
  succinate semialdehyde + NAD(+) + H2O = succinate + NADH + 2 H(+) [RHEA:13217]
  succinate semialdehyde + NADP(+) + H2O = succinate + NADPH + 2 H(+) [RHEA:13213]
